Polypeptide chain elongation in Rahnella woolbedingensis

Class: Protein biosynthesis. Proteins placed by automatic annotation (unreviewed entries).

Other members. Genes: efp (D6C13_18785, A0A419N5G0)
